Organism: Bifidobacterium longum NCC2705. Proteins placed by automatic annotation (unreviewed entries).

Sub-pathway: UMP from orotate
Step 2 of 2: orotidine-5'-phosphate decarboxylase (EC 4.1.1.23). Genes: pyrF (BL0791, Q8G658), BL0069 (Q8G814)
  orotidine 5'-phosphate + H(+) = UMP + CO2 [RHEA:11596]

Not placed at a step:
Member. Genes: pyrD (BL0789, Q8G660)
  (S)-dihydroorotate + A = orotate + AH2 [RHEA:18073]
Other members. Genes: BL1213 (Q8G505)

Pathway: UMP biosynthesis via de novo pathway (pyrimidine metabolism) in Bifidobacterium longum NCC2705.
